Sec pathway in Actinopolymorpha singaporensis DSM 22024

Genome GCF_900104745.1 (Actinomycetota); 5 of 9 orthologous groups present.

- SecA, Preprotein translocase subunit SecA (COG0653): BLU27_RS14620 (WP_092654177.1, 942 aa)
- SecE, Preprotein translocase subunit SecE (COG0690): BLU27_RS13340 (WP_092653756.1, 86 aa)
- SecY, Preprotein translocase subunit SecY (COG0201): BLU27_RS13570 (WP_092657654.1, 432 aa)
- FtsY, Signal recognition particle GTPase FtsY (COG0552): BLU27_RS25840 (WP_092656193.1, 395 aa)
- YidC, Membrane protein insertase Oxa1/YidC/SpoIIIJ (COG0706): BLU27_RS05450 (WP_092651143.1, 326 aa)
Not found in this genome: SecB (COG1952), SecG (COG1314), Srp (COG0541), Oxa1 (COG1422)
